Phosphatidylethanolamine biosynthesis in Sulfuriferula multivorans

Class: Phospholipid metabolism. Proteins placed by automatic annotation (unreviewed entries).

Sub-pathway: phosphatidylethanolamine from CDP-diacylglycerol
Step 2 of 2: phosphatidylserine decarboxylase (EC 4.1.1.65). Genes: psd (SFMTTN_1842, A0A401JEI9)
  a 1,2-diacyl-sn-glycero-3-phospho-L-serine + H(+) = a 1,2-diacyl-sn-glycero-3-phosphoethanolamine + CO2 [RHEA:20828]
